# RNA processing > organelle machinery > RNA homeostasis > ribonuclease activities > endoribonuclease (CSP41)

Organism: Zea mays
Source: MapMan bin assignment (MapMan store resource 537)

Genes assigned to this bin (2):
- LOC103632122 (chloroplast stem-loop binding protein of 41 kDa a, chloroplastic)
- LOC100193292 (uncharacterized LOC100193292)

Identifier: 16.6.3.1.3
Parent bin: RNA processing > organelle machinery > RNA homeostasis > ribonuclease activities
